Lipoprotein biosynthesis (diacylglyceryl transfer) in Streptomyces benahoarensis

Class: Protein modification. Proteins placed by automatic annotation (unreviewed entries).

Member: phosphatidylglycerol--prolipoprotein diacylglyceryl transferase (EC 2.5.1.145). Genes: lgt (FNZ23_09570, A0A553ZM92)
  L-cysteinyl-[prolipoprotein] + a 1,2-diacyl-sn-glycero-3-phospho-(1'-sn-glycerol) = an S-1,2-diacyl-sn-glyceryl-L-cysteinyl-[prolipoprotein] + sn-glycerol 1-phosphate + H(+) [RHEA:56712]
